Spermidine biosynthesis in Helicobacter magdeburgensis

Class: Amine and polyamine biosynthesis. Proteins placed by automatic annotation (unreviewed entries).

Sub-pathway: spermidine from putrescine
Step 1 of 1: spermidine synthase (EC 2.5.1.16). Genes: speE (LS74_000765, A0A4U8T392)
  S-adenosyl 3-(methylsulfanyl)propylamine + putrescine = S-methyl-5'-thioadenosine + spermidine + H(+) [RHEA:12721]
